A KEGG organism pathway
Organism: Molothrus ater (brown-headed cowbird) (Eukaryotes > Animals > Birds > Passeriformes)
Derived from the reference map by orthology, which does not show that the pathway is active here.
Only part of this genome's gene assignments is listed here.

[Reactions]
3-Methyl-2-oxobutanoic acid => L-Valine. L-Valine + 2-Oxoglutarate <=> 3-Methyl-2-oxobutanoic acid + L-Glutamate (R01214, EC 2.6.1.42). Catalysed by branched-chain amino acid aminotransferase: BCAT1 (118697848).
(S)-3-Methyl-2-oxopentanoic acid => L-Isoleucine. L-Isoleucine + 2-Oxoglutarate <=> (S)-3-Methyl-2-oxopentanoic acid + L-Glutamate (R02199, EC 2.6.1.42). Catalysed by branched-chain amino acid aminotransferase: BCAT1.
L-Threonine => 2-Oxobutanoate. L-Threonine <=> 2-Oxobutanoate + Ammonia (R00996, EC 4.3.1.19). Catalysed by threonine dehydratase: 118688404.
L-Leucine <=> 4-Methyl-2-oxopentanoate. L-Leucine + 2-Oxoglutarate <=> 4-Methyl-2-oxopentanoate + L-Glutamate (R01090, EC 2.6.1.42). Catalysed by branched-chain amino acid aminotransferase: BCAT1.

The pathway described above: Valine, leucine and isoleucine biosynthesis - Molothrus ater (brown-headed cowbird)
KEGG pathway mate00290
Class: Metabolism > Amino acid metabolism
